Cell cycle organisation > DNA replication > maturation > ribonuclease H2 complex > subunit B
Ananas comosus, MapMan bin assignment (PLAZA 5.0)

Identifier: 13.2.4.1.2
Parent bin: Cell cycle organisation > DNA replication > maturation > ribonuclease H2 complex

Genes assigned to this bin (1):
- LOC109725689 (ribonuclease H2 subunit B)
